Organism: Corynebacterium provencense. Proteins placed by automatic annotation (unreviewed entries).

Sub-pathway: xanthine from guanine
Step 1 of 1: guanine deaminase (EC 3.5.4.3). Genes: guaD_1 (Csp1_02930, A0A2Z3YN26)
  guanine + H2O + H(+) = xanthine + NH4(+) [RHEA:14665]

Pathway: guanine degradation (purine metabolism) in Corynebacterium provencense.
